Aminobenzoate degradation - Polynucleobacter antarcticus
KEGG pathway pani00627
Organism: Polynucleobacter antarcticus (Prokaryotes > Bacteria > Betaproteobacteria > Polynucleobacter)
The steps and any description are KEGG's general ones. This genome's genes are matched to them by orthology.
Only part of this genome's gene assignments is listed here.
Class: Metabolism > Xenobiotics biodegradation and metabolism

[Reactions]
* Crotonoyl-CoA => (S)-3-Hydroxybutanoyl-CoA. (S)-3-Hydroxybutanoyl-CoA <=> Crotonoyl-CoA + H2O (R03026, EC 4.2.1.17). Catalysed by enoyl-CoA hydratase: DCO16_00790.
* 3-Hydroxyaminophenol <=> Aminohydroquinone (R06988, EC 5.4.4.3). Catalysed by 3-(hydroxyamino)phenol mutase: glnA (DCO16_06640).
* 3-Hydroxyaminophenol <=> 4-Aminocatechol (R09284, EC 5.4.4.3). Catalysed by 3-(hydroxyamino)phenol mutase: glnA.
